A KEGG organism pathway
Organism: Candidatus Rhodoluna planktonica (Prokaryotes > Bacteria > Actinomycetota > Rhodoluna)
Projected from a reference pathway through KEGG orthologs, so not all of it need apply to this organism.

Reactions
* Succinate <=> Fumarate. Quinone + Succinate <=> Hydroquinone + Fumarate (R02164, EC 1.3.5.1). Catalysed by succinate dehydrogenase flavoprotein subunit: A4Z71_05540; succinate dehydrogenase iron-sulfur subunit: A4Z71_05545; succinate dehydrogenase cytochrome b subunit: A4Z71_05530; succinate dehydrogenase membrane anchor subunit: A4Z71_05535.
* Fumarate <=> (S)-Malate. (S)-Malate <=> Fumarate + H2O (R01082, EC 4.2.1.2). Catalysed by fumarate hydratase, class II: aspA (A4Z71_01940).
* Pyruvate => Oxaloacetate. ATP + Pyruvate + HCO3- <=> ADP + Orthophosphate + Oxaloacetate (R00344, EC 6.4.1.1). Catalysed by pyruvate carboxylase: A4Z71_04245.
* Succinate => Succinyl-CoA. ATP + Succinate + CoA <=> ADP + Orthophosphate + Succinyl-CoA (R00405, EC 6.2.1.5). Catalysed by succinyl-CoA synthetase alpha subunit: A4Z71_05675; succinyl-CoA synthetase beta subunit: A4Z71_05680.
* 2-Oxoglutarate => Isocitrate. Isocitrate + NADP+ <=> 2-Oxoglutarate + CO2 + NADPH + H+ (R00267, EC 1.1.1.42). Catalysed by isocitrate dehydrogenase: A4Z71_05650.
* Isocitrate => cis-Aconitate. Isocitrate <=> cis-Aconitate + H2O (R01900, EC 4.2.1.3). Catalysed by aconitate hydratase A / 2-methylisocitrate dehydratase: acnA (A4Z71_03325).
* cis-Aconitate => Citrate. Citrate <=> cis-Aconitate + H2O (R01325, EC 4.2.1.3). Catalysed by aconitate hydratase A / 2-methylisocitrate dehydratase: acnA.
* 10-Formyltetrahydrofolate => 5,10-Methenyltetrahydrofolate. 5,10-Methenyltetrahydrofolate + H2O <=> 10-Formyltetrahydrofolate + H+ (R01655, EC 3.5.4.9). Catalysed by methylenetetrahydrofolate dehydrogenase (NADP+) / methenyltetrahydrofolate cyclohydrolase: A4Z71_05630.
* 5,10-Methenyltetrahydrofolate => 5,10-Methylenetetrahydrofolate. 5,10-Methylenetetrahydrofolate + NADP+ <=> 5,10-Methenyltetrahydrofolate + NADPH (R01220, EC 1.5.1.5). Catalysed by methylenetetrahydrofolate dehydrogenase (NADP+) / methenyltetrahydrofolate cyclohydrolase: A4Z71_05630.
* Acetate => Acetyl-CoA. ATP + Acetate + CoA <=> AMP + Diphosphate + Acetyl-CoA (R00235, EC 6.2.1.1). Catalysed by acetyl-CoA synthetase: A4Z71_01310.

This pathway is Carbon fixation pathways in prokaryotes - Candidatus Rhodoluna planktonica.
KEGG pathway rpla00720
Class: Metabolism > Energy metabolism
